Bempedoic acid therapy in atherosclerosis and metabolic syndrome
Organism: Danio rerio. WikiPathways WP5500.
This pathway was inferred from Homo sapiens pathway WP5500.gpml (WP5500_r140917) with a 92.0% conversion rate.
Classified as: diabetes mellitus; atherosclerosis; non-alcoholic steatohepatitis; disease pathway; liver disease pathway; drug pathway; non-alcoholic fatty liver disease; hepatocyte

"Mechanisms of action of bempedoic acid. In the cytoplasm of hepatocytes, ACSVL1 converts bempedoic acid to bempedoyl-CoA that directly inhibits ACLY. This is a key enzyme responsible for generating acetyl-CoA and oxaloacetate from citric acid deriving from mitochondrial TCA cycle. Reduction of acetyl-CoA and oxaloacetate levels affects fatty acid and cholesterol synthesis as well as gluconeogenesis. In addition, bempedoic free acid activates the AMPK pathway, which downregulates key rate-limiting enzymes of lipid synthesis (ACC and HMGR) and glucose production (PEPCK and G6Pase). In the liver, the combination of ACLY inhibition and AMPK activation by bempedoic acid decreases cholesterol, FFA and glucose synthesis both by reducing precursor substrates and by downregulating key enzyme activities. Through this mechanism, bempedoic acid may improve dyslipidemia, hepatic steatosis, and diabetes. In skeletal muscle, bempedoic acid cannot be activated to bempedoyl-CoA because ACSVL1 is completely absent in this tissue. Thus, this drug does not promote myotoxicity associated with cholesterol synthesis inhibition, as statins can. In the immune cells and in other tissues, AMPK activation by bempedoic acid downregulates MAPK pro-inflammatory pathways leading to decreased cytokine, chemokine, and adhesion molecule synthesis. Through this mechanism, bempedoic acid decreases inflammation, hsCRP levels and may contribute to atherosclerosis and NASH prevention. Red T indicate inhibition; green arrow indicates activation; blue arrows indicate clinical targets. α-KG, α-ketoglutarate; ACLY, ATP-citrate lyase; ACSVL1, very long-chain acyl-CoA synthetase-1; AMPK, AMP-activated protein kinase; ACC, acetyl-CoA carboxylase; HMGCoA, 3-hydroxy-3-methylglutaryl coenzyme A; HMGR, 3-hydroxy-3-methylglutaryl-CoA reductase; G6Pase, glucose-6-phosphatase; PEPCK, phosphoenolpyruvate carboxykinase; TCA, tricarboxylic acid; FFA, free fatty acids; NAFLD, non-alcoholic fatty liver disease; NASH, non-alcoholic steatohepatitis; MAPK, mitogen-activated protein kinase; hsCRP, high-sensitivity C-reactive protein." Derived from Figure 1 in https://pmc.ncbi.nlm.nih.gov/articles/PMC9650075/, via PFOCR entryhttps://pfocr.wikipathways.org/figures/PMC9650075__fcvm-09-1028355-g001.html.

Steps of the pathway:
- Inflammation leads to Atherosclerosis
- Bempedoic acid leads to (prkaa1, prkaa2, prkab1b, CABZ01083448.1, prkag1, prkag2b, prkag3b)
- Bempedoic acid leads to SLC27A2
- (prkaa1, prkaa2, prkab1b, CABZ01083448.1, prkag1, prkag2b, prkag3b) inhibits (mapk1, mapk9, mapk12b, mapk3, mapk10, mapk13, mapk8a, BX324164.5, mapk14b)
- (prkaa1, prkaa2, prkab1b, CABZ01083448.1, prkag1, prkag2b, prkag3b) inhibits (g6pca.2 (g6pc1a.2), G6PC2, g6pc3)
- (prkaa1, prkaa2, prkab1b, CABZ01083448.1, prkag1, prkag2b, prkag3b) inhibits si:ch211-161c3.6
- (prkaa1, prkaa2, prkab1b, CABZ01083448.1, prkag1, prkag2b, prkag3b) inhibits pck2
- (prkaa1, prkaa2, prkab1b, CABZ01083448.1, prkag1, prkag2b, prkag3b) inhibits (acaca, acacb)
- (mapk1, mapk9, mapk12b, mapk3, mapk10, mapk13, mapk8a, BX324164.5, mapk14b) leads to (Inflammation, si:ch211-270n8.1 (apcs))
- (g6pca.2 (g6pc1a.2), G6PC2, g6pc3) leads to Glucose
- Glucose leads to (Diabetes, Insulin resistance)
- si:ch211-161c3.6 leads to Sterol
- Sterol leads to LDL-C
- LDL-C leads to Atherosclerosis
- (acaca, acacb) leads to HMG-CoA
- HMG-CoA leads to si:ch211-161c3.6
- HMG-CoA leads to Malonyl-CoA
- Malonyl-CoA leads to Free fatty acid
- Free fatty acid leads to Trigylceride
- Free fatty acid leads to NAFLD
- Trigylceride leads to Atherosclerosis
- NAFLD leads to NASH
- SLC27A2 leads to Bempedoyl-CoA
- Bempedoyl-CoA inhibits aclyb
- aclyb leads to Oxoloacetate
- aclyb leads to Acetyl-CoA
- Oxoloacetate leads to pck2
- Acetyl-CoA leads to (acaca, acacb)
- Citrate leads to aclyb
- Citrate leads to Alpha-KG
- Alpha-KG leads to Succinyl-CoA
- Succinyl-CoA leads to Oxoloacetate
- Oxoloacetate leads to Citrate

Gene products (24): g6pc1a.2, pck2, si:ch211-161c3.6, acaca, acacb, aclyb, mapk1, g6pc3, mapk9, mapk12b, mapk3, mapk10, mapk13, mapk8a, BX324164.5, mapk14b, prkaa1, prkaa2, prkab1b, CABZ01083448.1, prkag1, prkag2b, prkag3b, apcs

Small molecules: Bempedoyl-CoA, Acetyl-CoA (CHEBI:15351), Oxoloacetate (PubChem-compound 164550), HMG-CoA (CHEBI:15467), Malonyl-CoA (CHEBI:15531), Free fatty acid (CHEBI:35366), LDL-C (CHEBI:47774), Trigylceride (CHEBI:17855), Atherosclerosis (Wikidata Q12252367), Glucose (CHEBI:17234), Citrate (CHEBI:16947), Inflammation (Wikidata Q101991), Diabetes (Wikidata Q12206), Insulin resistance (Wikidata Q1053470), NAFLD (Wikidata Q1546498), NASH (Wikidata Q28692677), Alpha-KG (CHEBI:30915), Succinyl-CoA (CHEBI:15380), Sterol (CHEBI:15889), Bempedoic acid (CHEBI:149601)

Linked pathways: TCA cycle
Diagram labels: MAPK; Hepatocyte; AMPK; G6Pase
Notes on components:
- Bempedoyl-CoA: Searching found no adequate identifier for "Bempedoyl-COA"
- acaca: "ACC" originally
- acacb: "ACC" originally
- SLC27A2: "ACSVL1" originally
- si:ch211-270n8.1 (apcs): "hsCRP" originally
References:
- Biolo G et al. (2022) Mechanism of action and therapeutic use of bempedoic acid in atherosclerosis and metabolic syndrome. Front Cardiovasc Med. PMID 36386319